Amino acid metabolism > degradation > threonine > threonine dehydratase
Oryza sativa Kitaake, MapMan bin assignment (PLAZA 5.0)

Identifier: 4.2.5.2
Parent bin: Amino acid metabolism > degradation > threonine

Genes assigned to this bin (1):
- OsKitaake03g313300
